CDP-diacylglycerol biosynthesis in Sphingomonas gei

Class: Phospholipid metabolism. Proteins placed by automatic annotation (unreviewed entries).

Sub-pathway: CDP-diacylglycerol from sn-glycerol 3-phosphate
Step 3 of 3: phosphatidate cytidylyltransferase (EC 2.7.7.41). Genes: E5A73_03205 (A0A4S1XIR5)
  a 1,2-diacyl-sn-glycero-3-phosphate + CTP + H(+) = a CDP-1,2-diacyl-sn-glycerol + diphosphate [RHEA:16229]
